Threonine and Lysine Metabolism in Chelonobacter oris 1662
Subsystem of EMBL GEMs Chelonobacter oris 1662, a genome-scale metabolic model of Chelonobacter oris 1662. It holds 14 reactions and 18 genes.
The model file names no subsystems; reactions are grouped by the subsystem or pathway that their identifiers have in BiGG, VMH, KEGG or MetaCyc, so a group may be only a fragment of its pathway.

1. Aspartate kinase, EC 2.7.2.4
   L-Aspartate + ATP <=> 4-Phospho-L-aspartate + ADP  (cytosol)
   Genes: WP_034612899.1 or WP_034614188.1 or WP_034615250.1

2. Aspartate-semialdehyde dehydrogenase, EC 1.2.1.11
   L-Aspartate 4-semialdehyde + NADP+ + Phosphate <=> 4-Phospho-L-aspartate + H+ + NADPH  (cytosol)
   Genes: WP_034611910.1 or WP_034614069.1

3. L-allo-threonine dehydrogenase, EC 1.1.1.381
   L-Allo-threonine + NADP+ <=> L-2-Amino-3-oxobutanoate + H+ + NADPH  (cytosol)
   Genes: WP_034612934.1 or WP_034615783.1

4. Homoserine dehydrogenase (NADPH), EC 1.1.1.3
   L-Homoserine + NADP+ <=> L-Aspartate 4-semialdehyde + H+ + NADPH  (cytosol)
   Genes: WP_034614188.1 or WP_034615250.1

5. Dihydrodipicolinate synthase
   L-Aspartate 4-semialdehyde + Pyruvate => 2,3-Dihydrodipicolinate + H+ + 2 H2O  (cytosol)
   Genes: WP_034612257.1

6. Dihydrodipicolinate reductase (NADPH), EC 1.3.1.26
   2,3-Dihydrodipicolinate + H+ + NADPH => NADP+ + 2,3,4,5-Tetrahydrodipicolinate  (cytosol)
   Genes: WP_034613279.1

7. Tetrahydrodipicolinate succinylase, EC 2.3.1.117
   H2O + Succinyl-CoA + 2,3,4,5-Tetrahydrodipicolinate => CoA + N-Succinyl-2-L-amino-6-oxoheptanedioate  (cytosol)
   Genes: WP_034615814.1 or WP_034616512.1

8. Succinyldiaminopimelate transaminase, EC 2.6.1.17
   2-Oxoglutarate + N-Succinyl-LL-2,6-diaminoheptanedioate <=> L-Glutamate + N-Succinyl-2-L-amino-6-oxoheptanedioate  (cytosol)
   Genes: WP_034617024.1

9. Homoserine kinase, EC 2.7.1.39
   ATP + L-Homoserine => ADP + H+ + O-Phospho-L-homoserine  (cytosol)
   Genes: WP_034614516.1

10. Threonine synthase, EC 4.2.3.1
   H2O + O-Phospho-L-homoserine => Phosphate + L-Threonine  (cytosol)
   Genes: WP_034614185.1

11. Phospho-L-threonine phosphatase (periplasmic), EC 3.1.3
   H2O + L-Threonine O-3-phosphate => Phosphate + L-Threonine  (periplasm)
   Genes: WP_034617685.1

12. Succinyl-diaminopimelate desuccinylase, EC 3.5.1.18
   H2O + N-Succinyl-LL-2,6-diaminoheptanedioate => LL-2,6-Diaminoheptanedioate + Succinate  (cytosol)
   Genes: WP_034616860.1

13. Diaminopimelate epimerase, EC 5.1.1.7
   LL-2,6-Diaminoheptanedioate <=> Meso-2,6-Diaminoheptanedioate  (cytosol)
   Genes: WP_034612132.1

14. Diaminopimelate decarboxylase, EC 4.1.1.20
   Meso-2,6-Diaminoheptanedioate + H+ => CO2 + L-Lysine  (cytosol)
   Genes: WP_034611880.1

Genes: WP_034611910.1, WP_034614069.1, WP_034612899.1, WP_034614188.1, WP_034615250.1, WP_034612934.1, WP_034615783.1, WP_034611880.1, WP_034612132.1, WP_034613279.1, WP_034612257.1, WP_034614516.1, WP_034617685.1, WP_034616860.1, WP_034617024.1, WP_034615814.1, WP_034616512.1, WP_034614185.1